Organism: Strigops habroptila. Proteins placed by automatic annotation (unreviewed entries).

Member: cholesterol monooxygenase (side-chain-cleaving) (EC 1.14.15.6). Genes: CYP11A1 (A0A672V559)
  6 reduced [adrenodoxin] + cholesterol + 3 O2 + 6 H(+) = 4-methylpentanal + pregnenolone + 6 oxidized [adrenodoxin] + 4 H2O [RHEA:35739]

Pathway: C21-steroid hormone metabolism (lipid metabolism) in Strigops habroptila.
